Protein pupylation in Actinomadura spongiicola

Class: Protein modification. Proteins placed by automatic annotation (unreviewed entries).

Other members. Genes: pafA (D0T12_17305, A0A372GFU9)
